Organism: Nocardia mangyaensis. Proteins placed by automatic annotation (unreviewed entries).

Sub-pathway: S-methyl-5-thio-alpha-D-ribose 1-phosphate from S-methyl-5'-thioadenosine (phosphorylase route)
Step 1 of 1: S-methyl-5'-thioadenosine phosphorylase (EC 2.4.2.28). Genes: mtnP (BOX37_04135, A0A1J0VMN4)
  S-methyl-5'-thioadenosine + phosphate = 5-(methylsulfanyl)-alpha-D-ribose 1-phosphate + adenine [RHEA:11852]

Sub-pathway: L-methionine from S-methyl-5-thio-alpha-D-ribose 1-phosphate
Step 1 of 6: S-methyl-5-thioribose-1-phosphate isomerase (EC 5.3.1.23). Genes: mtnA (BOX37_24015, A0A1J0VWT4)
  5-(methylsulfanyl)-alpha-D-ribose 1-phosphate = 5-(methylsulfanyl)-D-ribulose 1-phosphate [RHEA:19989]
Step 5 of 6: acireductone dioxygenase (Ni(2+)-requiring) (EC 1.13.11.53); acireductone dioxygenase (Fe(2+)-requiring) (EC 1.13.11.54). Genes: mtnD (BOX37_24020, A0A1J0VX30)
  1,2-dihydroxy-5-(methylsulfanyl)pent-1-en-3-one + O2 = 3-(methylsulfanyl)propanoate + CO + formate + 2 H(+) [RHEA:14161]
  1,2-dihydroxy-5-(methylsulfanyl)pent-1-en-3-one + O2 = 4-methylsulfanyl-2-oxobutanoate + formate + 2 H(+) [RHEA:24504]

Pathway: L-methionine biosynthesis via salvage pathway (amino-acid biosynthesis) in Nocardia mangyaensis.
